Organism: Salvia bowleyana
Source: MapMan bin assignment (PLAZA 5.0)

Genes assigned to this bin (1):
- SalBow4G1930

MapMan bin: Protein biosynthesis > ribosome biogenesis > large ribosomal subunit (LSU) > LSU proteome > component RPL14
Identifier: 17.1.2.1.15
Parent bin: Protein biosynthesis > ribosome biogenesis > large ribosomal subunit (LSU) > LSU proteome
